Organism: Methylocapsa palsarum. Proteins placed by automatic annotation (unreviewed entries).

Sub-pathway: menaquinol from 1,4-dihydroxy-2-naphthoate
Step 2 of 2: demethylmenaquinone methyltransferase (EC 2.1.1.163); 2-methoxy-6-polyprenyl-1,4-benzoquinol methylase (EC 2.1.1.201). Genes: ubiE (SAMN05444581_106158, A0A1I3YUH1)
  a 2-demethylmenaquinol + S-adenosyl-L-methionine = a menaquinol + S-adenosyl-L-homocysteine + H(+) [RHEA:42640]
  a 2-methoxy-6-(all-trans-polyprenyl)benzene-1,4-diol + S-adenosyl-L-methionine = a 5-methoxy-2-methyl-3-(all-trans-polyprenyl)benzene-1,4-diol + S-adenosyl-L-homocysteine + H(+) [RHEA:28286]

Pathway: menaquinone biosynthesis (quinol/quinone metabolism) in Methylocapsa palsarum.
